Selenocysteinyl-tRNA(Sec) biosynthesis in Roseimaritima ulvae

Class: Aminoacyl-tRNA biosynthesis. Proteins placed by automatic annotation (unreviewed entries).

Sub-pathway: L-seryl-tRNA(Sec) from L-serine and tRNA(Sec)
Step 1 of 1: serine--tRNA ligase (EC 6.1.1.11). Genes: serS (UC8_57530, A0A5B9R0F1)
  tRNA(Sec) + L-serine + ATP = L-seryl-tRNA(Sec) + AMP + diphosphate + H(+) [RHEA:42580]
  tRNA(Ser) + L-serine + ATP = L-seryl-tRNA(Ser) + AMP + diphosphate + H(+) [RHEA:12292]
